Cysteine Metabolism in Paenibacillus larvae subsp larvae ATCC 9545
Subsystem of EMBL GEMs Paenibacillus larvae subsp larvae ATCC 9545, a genome-scale metabolic model of Paenibacillus larvae subsp larvae ATCC 9545. It holds 12 reactions and 13 genes.
The model file names no subsystems; reactions are grouped by the subsystem or pathway that their identifiers have in BiGG, VMH, KEGG or MetaCyc, so a group may be only a fragment of its pathway.

- Cys-Gly + H2O → L-Cysteine + Glycine in the cytosol. Alanyl aminopeptidase (cys-gly) (EC 3.4.13.18), encoded by WP_023483701.1 or WP_023485482.1.
- O-Acetyl-L-serine + Reduced thioredoxin + Thiosulfate ⇌ Acetate + L-Cysteine + H+ + Sulfite + Oxidized thioredoxin in the cytosol. Cysteine synthase  Thiosulfate (EC 2.5.1.47, 2.5.1.49, 4.2.99.8), encoded by WP_036655534.1.
- L-Cysteine → L-Alanine + Sulfur in the cytosol. Cysteine desulfurase, encoded by WP_023483701.1.
- 5 H+ + 3 Nicotinamide adenine dinucleotide phosphate - reduced + Sulfite → 3 H2O + Hydrogen sulfide + 3 Nicotinamide adenine dinucleotide phosphate in the cytosol. Sulfite reductase  NADPH2 (EC 1.8.1.2), encoded by WP_036654204.1.
- O-Acetyl-L-serine + Hydrogen sulfide → Acetate + L-Cysteine + H+ in the cytosol. Cysteine synthase (EC 2.5.1.65), encoded by WP_023485317.1 or WP_036655534.1 or WP_036656460.1 or WP_036658282.1.
- O-Acetyl-L-serine + Hydrogen sulfide → Acetate + L-Cysteine in the cytosol. Cysteine synthase (EC 2.5.1.47, 2.5.1.65), encoded by WP_036655534.1.
- ATP + GTP + H2O + Sulfate → Adenosine 5'-phosphosulfate + GDP + Phosphate + Diphosphate in the cytosol. Sulfate adenyltransferase (EC 2.7.7.4), encoded by WP_024095387.1.
- Adenosine 5'-phosphosulfate + ATP → ADP + H+ + 3'-Phosphoadenylyl sulfate in the cytosol. Adenylyl-sulfate kinase (EC 2.7.1.25), encoded by WP_024094198.1.
- 3'-Phosphoadenylyl sulfate + Reduced thioredoxin → 2 H+ + Adenosine 3',5'-bisphosphate + Sulfite + Oxidized thioredoxin in the cytosol. Phosphoadenylyl-sulfate reductase (thioredoxin) (EC 1.8.4.8), encoded by WP_023482140.1 or WP_023483303.1.
- H2O + Adenosine 3',5'-bisphosphate → AMP + Phosphate in the cytosol. 3',5'-bisphosphate nucleotidase (EC 3.1.3.7), no gene assigned.
- Acetyl-CoA + L-Serine ⇌ O-Acetyl-L-serine + Coenzyme A in the cytosol. Serine O-acetyltransferase (EC 2.3.1.30), encoded by WP_023482190.1.
- O-Acetyl-L-serine + Thiosulfate → Acetate + S-Sulfo-L-cysteine in the cytosol. O-acetyl-L-serine sulfhydrylase (EC 2.5.1.47), encoded by WP_036654017.1 or WP_036655534.1.